# Sulfasalazine Action Pathway (PW127695)

Organism: Homo sapiens
Category: Drug Action

## Summary
Sulfasalazine is a salicylate anti-inflammatory drug used to treat Crohn's disease, severe ulcerative colitis, and rheumatoid arthritis. This drug is metabolized by intestinal bacteria to mesalazine and sulfapyridine, these two compounds carry out the main pharmacological activity of sulfasalazine. The mode of action of sulfasalazine or its metabolites, 5-aminosalicylic acid, and sulfapyridine, is still under investigation but may be related to the anti-inflammatory and/or immunomodulatory properties that have been observed in animals. Sulfasalazine and its metabolites have been shown to inhibit leukotrienes and prostaglandins by blocking the cyclo-oxygenase and lipoxygenase pathways. The enzymes that were investigated include phospholipase A2, cyclooxygenase-1 (COX-1), cyclooxygenase-2 (COX2), and arachidonate 5-lipoxygenase. The cyclooxygenase pathway begins in the cytosol with phospholipids being converted into arachidonic acid by the action of phospholipase A2. The rest of the pathway occurs on the endoplasmic reticulum membrane, where prostaglandin G/H synthase 1 & 2 convert arachidonic acid into prostaglandin H2. Prostaglandin H2 can either be converted into thromboxane A2 via thromboxane A synthase, prostacyclin/prostaglandin I2 via prostacyclin synthase, or prostaglandin E2 via prostaglandin E synthase. COX-2 is an inducible enzyme, and during inflammation, it is responsible for prostaglandin synthesis. It leads to the formation of prostaglandin E2 which is responsible for contributing to the inflammatory response by activating immune cells and for increasing pain sensation by acting on pain. Mesalazine inhibits the action of COX-1 and COX-2 on the endoplasmic reticulum membrane. This reduces the formation of prostaglandin H2 and therefore, prostaglandin E2 (PGE2). The low concentration of prostaglandin E2 attenuates the effect it has on stimulating immune cells and pain fibers, consequently reducing inflammation and pain. Fever is triggered by inflammatory and infectious diseases. Cytokines are produced in the central nervous system (CNS) during an inflammatory response. These cytokines induce COX-2 production that increases the synthesis of prostaglandin, specifically prostaglandin E2 which adjusts hypothalamic temperature control by increasing heat production. Because mesalazine decreases PGE2 in the CNS, it has an antipyretic effect. Antipyretic effects results in increased peripheral blood flow, vasodilation, and subsequent heat dissipation. Inhibitory activities on other non-arachidonic acid derivatives have also been observed, including PPAR gamma, NF-Kb, and IkappaB kinases alpha and beta.

## Reactions among these elements
1. Arachidonic acid + 2 Oxygen => Prostaglandin G2; enzyme: Prostaglandin G/H synthase 1 (PTGS1), Prostaglandin G/H synthase 2 (PTGS2)
2. Prostaglandin G2 => Prostaglandin H2 + Water; enzyme: Prostaglandin G/H synthase 1 (PTGS1), Prostaglandin G/H synthase 2 (PTGS2)
3. Prostaglandin H2 => Thromboxane A2; enzyme: Thromboxane-A synthase  (TBXAS1)
4. Prostaglandin H2 => Prostaglandin I2; enzyme: Prostacyclin synthase (PTGIS)
5. Prostaglandin H2 => Prostaglandin E2; enzyme: Prostaglandin E synthase (PTGES)
6. Arachidonic acid => Prostaglandin G2; enzyme: Prostaglandin G/H synthase 1 (PTGS1), Prostaglandin G/H synthase 2 (PTGS2)
7. Arachidonic acid => Prostaglandin H2; enzyme: Prostaglandin G/H synthase 1 (PTGS1), Prostaglandin G/H synthase 2 (PTGS2)

## Proteins
Prostaglandin G/H synthase 1 (PTGS1, P23219); Prostaglandin G/H synthase 2 (PTGS2, P35354); Arachidonate 5-lipoxygenase (ALOX5, P09917); Solute carrier organic anion transporter family member 1B1 (SLCO1B1, Q9Y6L6); Solute carrier organic anion transporter family member 1B3 (SLCO1B3, Q9NPD5); Solute carrier organic anion transporter family member 2B1 (SLCO2B1, O94956); Prostaglandin E synthase (PTGES, O14684); Prostacyclin synthase (PTGIS, Q16647); Thromboxane-A synthase (TBXAS1, P24557); Thromboxane-A synthase (TBXAS1, Q9HD82); Cytosolic phospholipase A2 (PLA2G4A, P47712)

## Compounds and other labels in the diagram
Acceptor; Arachidonic acid; Calcium; Glutathione; Inhibition; Leukotriene A4; Mesalazine; NADPH; Oxygen; Prostaglandin E2; Prostaglandin G2; Prostaglandin H2; Prostaglandin I2; Prostaglandins; Reduced acceptor; Sulfapyridine; Sulfasalazine; Thromboxane A2; Water

## References
PMID 29126136, PMID 2882965, PMID 6428914, PMID 6131674, PMID 12208114, PMID 9256165, PMID 9486988